Thiamine diphosphate biosynthesis in Phytohabitans suffuscus

Class: Cofactor biosynthesis. Proteins placed by automatic annotation (unreviewed entries).

Sub-pathway: 4-amino-2-methyl-5-diphosphomethylpyrimidine from 5-amino-1-(5-phospho-D-ribosyl)imidazole
Step 2 of 3: hydroxymethylpyrimidine kinase (EC 2.7.1.49); phosphooxymethylpyrimidine kinase (EC 2.7.4.7). Genes: Psuf_040800 (A0A6F8YL12)
  4-amino-5-hydroxymethyl-2-methylpyrimidine + ATP = 4-amino-2-methyl-5-(phosphooxymethyl)pyrimidine + ADP + H(+) [RHEA:23096]
  4-amino-2-methyl-5-(phosphooxymethyl)pyrimidine + ATP = 4-amino-2-methyl-5-(diphosphooxymethyl)pyrimidine + ADP [RHEA:19893]

Sub-pathway: thiamine phosphate from 4-amino-2-methyl-5-diphosphomethylpyrimidine and 4-methyl-5-(2-phosphoethyl)-thiazole
Step 1 of 1: thiamine phosphate synthase (EC 2.5.1.3). Genes: thiE (Psuf_040740, A0A6F8YLE4)
  2-[(2R,5Z)-2-carboxy-4-methylthiazol-5(2H)-ylidene]ethyl phosphate + 4-amino-2-methyl-5-(diphosphooxymethyl)pyrimidine + 2 H(+) = thiamine phosphate + CO2 + diphosphate [RHEA:47844]
  2-(2-carboxy-4-methylthiazol-5-yl)ethyl phosphate + 4-amino-2-methyl-5-(diphosphooxymethyl)pyrimidine + 2 H(+) = thiamine phosphate + CO2 + diphosphate [RHEA:47848]
  4-methyl-5-(2-phosphooxyethyl)-thiazole + 4-amino-2-methyl-5-(diphosphooxymethyl)pyrimidine + H(+) = thiamine phosphate + diphosphate [RHEA:22328]

Sub-pathway: thiamine diphosphate from thiamine phosphate
Step 1 of 1: thiamine-phosphate kinase (EC 2.7.4.16). Genes: thiL (Psuf_048560, A0A6F8YNH0)
  thiamine phosphate + ATP = thiamine diphosphate + ADP [RHEA:15913]

Not placed at a step:
Member: glycine oxidase (EC 1.4.3.19). Genes: thiO (Psuf_040750, A0A6F8YKX9)
  glycine + O2 + H2O = glyoxylate + H2O2 + NH4(+) [RHEA:11532]
Member: phosphomethylpyrimidine synthase (EC 4.1.99.17). Genes: thiC (Psuf_040810, A0A6F8YLD4)
  5-amino-1-(5-phospho-beta-D-ribosyl)imidazole + S-adenosyl-L-methionine = 4-amino-2-methyl-5-(phosphooxymethyl)pyrimidine + CO + 5'-deoxyadenosine + formate + L-methionine + 3 H(+) [RHEA:24840]
Member: thiazole synthase (EC 2.8.1.10). Genes: thiG (Psuf_040770, A0A6F8YKW5)
  [ThiS sulfur-carrier protein]-C-terminal-Gly-aminoethanethioate + 2-iminoacetate + 1-deoxy-D-xylulose 5-phosphate = [ThiS sulfur-carrier protein]-C-terminal Gly-Gly + 2-[(2R,5Z)-2-carboxy-4-methylthiazol-5(2H)-ylidene]ethyl phosphate + 2 H2O + H(+) [RHEA:26297]
